Biosynthesis of siderophore group nonribosomal peptides - Glacieibacterium megasporae
KEGG pathway pmea01053
Organism: Glacieibacterium megasporae (Prokaryotes > Bacteria > Alphaproteobacteria > Glacieibacterium)
Derived from the reference map by orthology, which does not show that the pathway is active here.
Class: Metabolism > Metabolism of terpenoids and polyketides

Reactions
* 2,3-Dihydroxybenzoate => Enterochelin. 6 ATP + 3 2,3-Dihydroxybenzoate + 3 L-Serine <=> Enterochelin + 6 AMP + 6 Diphosphate (R07644, EC 6.3.2.14). Catalysed by 2,3-dihydroxybenzoate---[aryl-carrier protein] ligase: KTC28_01725.
* Isochorismate => Salicylate. Isochorismate <=> Salicylate + Pyruvate (R06602, EC 4.2.99.21). Catalysed by isochorismate pyruvate lyase: KTC28_12535.

Compounds on the reference map, across all species
Citrate; 2,3-Dihydroxybenzoate; 3,4-Dihydroxybenzoate; Chorismate; Spermidine; Salicylate; Isochorismate; 3-Dehydroshikimate; (2S,3S)-2,3-Dihydro-2,3-dihydroxybenzoate; Enterochelin; Vibriobactin; Pyochelin; Yersiniabactin; Mycobactin S; Corynebactin; Myxochelin A; Myxochelin B; 3,4-Dihydroxybenzoyl-[aryl-carrier protein]; (3,4-Dihydroxybenzoyl)adenylate; N-Citryl-spermidine; N1-(3,4-Dihydroxybenzoyl)-N8-citryl spermidine; N8,N'8-Citryl-bis(spermidine); N1-(3,4-Dihydroxybenzoyl)-N8,N'8-citryl-bis(spermidine); Petrobactin

Related pathways
* Phenylalanine, tyrosine and tryptophan biosynthesis
